Clusters of the STRING functional association network
Organism: Nematostella vectensis

GGDEF domain: v1g221504, v1g223892, v1g47498, v1g225592, v1g225873, v1g49651, v1g225972, v1g49895, v1g226100, v1g226104
GGDEF domain: v1g223892, v1g225592, v1g225873, v1g49895, v1g226104
Mixed, incl. Sodium/solute symporter, and Sodium:dicarboxylate symporter: v1g196399, v1g82265, v1g199236, v1g160797, v1g89183, v1g89958, v1g60477, v1g163024, v1g94712, v1g95565, v1g228981, v1g204535, v1g21184, v1g185153, v1g186547, v1g167395, v1g21386, v1g109074, v1g110397, v1g110362, v1g112837, v1g168881, v1g230013, v1g119982, v1g120164, v1g120225, v1g120212, v1g230391, v1g235823, v1g173595, v1g132063, v1g132052, v1g194939, v1g231235, v1g195205, v1g221505, v1g144970, v1g146235, v1g146238, v1g222685, v1g150412, v1g151555, v1g6234, v1g154148, v1g67963, v1g157258
Sodium/solute symporter, and Sodium:dicarboxylate symporter: v1g196399, v1g89183, v1g89958, v1g60477, v1g163024, v1g94712, v1g95565, v1g228981, v1g21184, v1g185153, v1g167395, v1g21386, v1g110362, v1g168881, v1g230013, v1g119982, v1g173595, v1g132063, v1g132052, v1g221505, v1g144970, v1g146235, v1g146238, v1g222685, v1g150412, v1g6234, v1g154148
Sodium:dicarboxylate symporter, and Sodium/solute symporter: v1g89183, v1g163024, v1g94712, v1g228981, v1g21184, v1g167395, v1g168881, v1g132063, v1g132052, v1g144970, v1g146235, v1g146238, v1g222685, v1g150412, v1g6234, v1g154148
Sodium:dicarboxylate symporter, and Choline transport: v1g89183, v1g228981, v1g168881, v1g132063, v1g132052, v1g154148
Mixed, incl. Solute carrier family 13, and Malonyl-CoA decarboxylase: v1g94712, v1g21184, v1g144970, v1g146238, v1g222685, v1g6234
Sodium/solute symporter, and Sodium:dicarboxylate symporter, conserved site: v1g196399, v1g89958, v1g60477, v1g95565, v1g185153, v1g21386, v1g110362, v1g230013, v1g119982, v1g173595, v1g221505
Sodium/solute symporter, and Sodium:dicarboxylate symporter, conserved site: v1g196399, v1g60477, v1g95565, v1g21386, v1g230013, v1g173595
Sodium/solute symporter, conserved site, and Leucine-rich melanocyte differentiation-associated protein: v1g89958, v1g185153, v1g110362, v1g119982, v1g221505
Mixed, incl. Proline metabolic process, and Prolyl 4-hydroxylase alpha-subunit, N-terminal: v1g82265, v1g199236, v1g160797, v1g204535, v1g186547, v1g109074, v1g110397, v1g112837, v1g120164, v1g120225, v1g120212, v1g230391, v1g235823, v1g194939, v1g231235, v1g195205, v1g151555, v1g67963, v1g157258
Proline metabolic process, and Prolyl 4-hydroxylase alpha-subunit, N-terminal: v1g82265, v1g160797, v1g186547, v1g109074, v1g112837, v1g120164, v1g120212, v1g235823, v1g195205, v1g151555
Pyrroline-5-carboxylate reductase, and Proline catabolism: v1g160797, v1g186547, v1g109074, v1g112837, v1g235823
Proline racemase, and Hormone transport: v1g110397, v1g230391, v1g194939, v1g231235, v1g67963, v1g157258
Urocanase, and Formate metabolic process: v1g239590, v1g160941, amdhd1, v1g223516, v1g224700, v1g8348
Mixed, incl. Nucleotide-sugar metabolic process, and Galactose catabolism: v1g237812, v1g197607, v1g178554, v1g238783, v1g85624, v1g86755, v1g162365, v1g182064, v1g240817, v1g182282, v1g163252, v1g97347, v1g229043, v1g164483, v1g165393, v1g101914, v1g242391, v1g56659, v1g207283, v1g167691, v1g235307, v1g229971, v1g170966, v1g213382, v1g121821, v1g191320, v1g124032, v1g124869, v1g125653, v1g246875, v1g129041, v1g247580, v1g138093, v1g248392, v1g221987, v1g231483, v1g77476, v1g149999, v1g63529, v1g77598, v1g77943, v1g224386, v1g224686, v1g224738, v1g7984, v1g155184, v1g155187, v1g6609, v1g156293, v1g225916, v1g226019, v1g226059
Mixed, incl. NAD dependent epimerase/dehydratase family, and Synthesis of GDP-mannose: v1g237812, v1g197607, v1g86755, v1g162365, v1g182064, v1g240817, v1g97347, v1g229043, v1g167691, v1g229971, v1g170966, v1g191320, v1g124032, v1g124869, v1g125653, v1g138093, v1g248392, v1g231483, v1g77476, v1g224386, v1g224686, v1g224738, v1g7984, v1g155184, v1g155187, v1g6609, v1g156293, v1g225916, v1g226019
Nucleotide-sugar biosynthetic process, and dTDP-glucose 4,6-dehydratase activity: v1g86755, v1g162365, v1g182064, v1g240817, v1g97347, v1g167691, v1g170966, v1g191320, v1g124032, v1g248392, v1g231483, v1g77476, v1g224386, v1g224686, v1g224738, v1g7984, v1g155187, v1g225916, v1g226019
Nucleotide-sugar biosynthetic process, and dTDP-glucose 4,6-dehydratase activity: v1g86755, v1g162365, v1g240817, v1g167691, v1g170966, v1g191320, v1g124032, v1g248392, v1g231483, v1g77476, v1g224386, v1g224738, v1g155187, v1g226019
De novo GDP-L-fucose biosynthetic process, and Hexapeptide repeat: v1g162365, v1g240817, v1g124032, v1g248392, v1g231483, v1g224386
Potassium channel, voltage dependent, Kv3, and Potassium channel, voltage dependent, Kv: v1g44594, v1g84381, v1g198232, v1g36427, v1g143948
Galactose metabolic process: v1g237812, v1g197607, v1g229971, v1g138093, v1g155184, v1g6609
Glycogen metabolism, and Alpha-D-phosphohexomutase, conserved site: v1g178554, v1g238783, v1g85624, v1g182282, v1g163252, v1g164483, v1g165393, v1g101914, v1g242391, v1g56659, v1g207283, v1g235307, v1g213382, v1g121821, v1g246875, v1g129041, v1g149999, v1g63529, v1g77598, v1g77943, v1g226059
Alpha-D-phosphohexomutase, alpha/beta/alpha I/II/III, and Glucan metabolic process: v1g178554, v1g85624, v1g182282, v1g163252, v1g242391, v1g235307, v1g213382, v1g246875, v1g149999, v1g63529, v1g77598, v1g77943, v1g226059
1,4-alpha-glucan branching enzyme activity, and Chloroplast: v1g182282, v1g213382, v1g246875, v1g77598, v1g77943
Alpha-D-phosphohexomutase, C-terminal domain superfamily, and UDPGP family: v1g178554, v1g85624, v1g163252, v1g242391, v1g235307
Glycogen biosynthetic process: v1g164483, v1g165393, v1g207283, v1g121821, v1g129041
Eukaryotic translation initiation factor 2B complex: v1g240614, v1g106663, v1g246207, v1g174250, v1g247758
Synthesis of UDP-N-acetyl-glucosamine, and Glucosamine catabolic process: v1g180131, v1g107874, v1g168601, v1g50814, v1g210569, v1g130335, v1g175439, v1g176630, v1g156516, v1g225979
UDP-N-acetylglucosamine metabolic process, and Glucosamine catabolic process: v1g180131, v1g107874, v1g168601, v1g175439, v1g176630
GPI anchor metabolic process, and Oligosaccharide-lipid intermediate biosynthetic process: v1g157870, v1g197179, v1g158845, v1g159238, v1g160127, v1g160250, v1g86429, v1g234206, v1g160874, v1g234255, v1g199679, v1g199719, v1g32894, v1g161986, v1g91643, v1g93273, v1g93239, v1g93024, v1g93570, v1g94898, v1g100386, v1g165140, v1g100782, v1g101187, v1g205582, v1g184971, v1g102873, v1g166109, v1g206423, v1g104237, v1g242897, v1g208129, v1g168415, v1g209576, v1g112468, v1g187976, v1g212177, v1g29763, v1g172011, v1g44380, v1g124985, v1g216472, v1g174137, v1g174365, v1g218420, v1g247774, v1g138857, v1g524, v1g176710, v1g223368, v1g48986, v1g150120, v1g223823, v1g224193, v1g156333, v1g156425, v1g9724
GPI anchor biosynthetic process: v1g157870, v1g197179, v1g158845, v1g160127, v1g160250, v1g86429, v1g234206, v1g199679, v1g199719, v1g161986, v1g91643, v1g93239, v1g93024, v1g93570, v1g100386, v1g100782, v1g205582, v1g102873, v1g166109, v1g206423, v1g242897, v1g112468, v1g29763, v1g174137, v1g174365, v1g524, v1g223368, v1g224193
Glycosylphosphatidylinositol (GPI)-anchor biosynthesis, and Caspase complex: v1g157870, v1g197179, v1g158845, v1g160127, v1g160250, v1g86429, v1g199719, v1g91643, v1g93570, v1g100386, v1g100782, v1g102873, v1g166109, v1g206423, v1g112468, v1g29763, v1g174137, v1g174365, v1g524, v1g223368, v1g224193
Glycosylphosphatidylinositol (GPI)-anchor biosynthesis: v1g157870, v1g158845, v1g160127, v1g160250, v1g199719, v1g91643, v1g93570, v1g100386, v1g100782, v1g102873, v1g206423, v1g29763, v1g174137, v1g174365, v1g223368
glycosylphosphatidylinositol-N-acetylglucosaminyltransferase (GPI-GnT) complex: v1g158845, v1g93570, v1g100386, v1g29763, v1g174365
Mannose-ethanolamine phosphotransferase activity, and alpha-1,6-mannosyltransferase activity: v1g160127, v1g160250, v1g199719, v1g91643, v1g102873
Caspase complex: v1g86429, v1g166109, v1g112468, v1g524, v1g224193
Oligosaccharide-lipid intermediate biosynthetic process, and Dolichol metabolic process: v1g159238, v1g160874, v1g234255, v1g32894, v1g93273, v1g94898, v1g165140, v1g101187, v1g184971, v1g104237, v1g168415, v1g187976, v1g212177, v1g172011, v1g44380, v1g124985, v1g216472, v1g218420, v1g247774, v1g138857, v1g176710, v1g48986, v1g150120, v1g156333, v1g156425, v1g9724
Oligosaccharide-lipid intermediate biosynthetic process, and Chitobiosyldiphosphodolichol beta-mannosyltransferase ALG1-like: v1g159238, v1g160874, v1g234255, v1g32894, v1g93273, v1g94898, v1g165140, v1g104237, v1g168415, v1g212177, v1g172011, v1g44380, v1g124985, v1g216472, v1g247774, v1g138857, v1g48986, v1g150120, v1g9724
Mixed, incl. Glycosyl transferase, ALG6/ALG8, and GPI mannosyltransferase: v1g159238, v1g160874, v1g234255, v1g32894, v1g165140, v1g168415, v1g172011, v1g124985, v1g48986, v1g9724
